1-deoxy-D-xylulose 5-phosphate biosynthesis in Clostridium chauvoei JF4335

Class: Metabolic intermediate biosynthesis. Proteins placed by automatic annotation (unreviewed entries).

Sub-pathway: 1-deoxy-D-xylulose 5-phosphate from D-glyceraldehyde 3-phosphate and pyruvate
Step 1 of 1: 1-deoxy-D-xylulose-5-phosphate synthase (EC 2.2.1.7). Genes: dxs (CCH01_14810, S6EZU6)
  D-glyceraldehyde 3-phosphate + pyruvate + H(+) = 1-deoxy-D-xylulose 5-phosphate + CO2 [RHEA:12605]
